Cell Envelope Biosynthesis in Nakamurella multipartita DSM 44233
Subsystem of EMBL GEMs Nakamurella multipartita DSM 44233, a genome-scale metabolic model of Nakamurella multipartita DSM 44233. It holds 69 reactions and 49 genes.
The model file names no subsystems; reactions are grouped by the subsystem or pathway that their identifiers have in BiGG, VMH, KEGG or MetaCyc, so a group may be only a fragment of its pathway.

reaction | equation | compartment | EC | gene rule | PMID
3OAR40: 3-oxoacyl-[acyl-carrier-protein] reductase (n-C4:0) | Acetoacetyl-ACP + H+ + NADPH <-> (3R)-3-Hydroxyacyl-[acyl-carrier protein] + NADP+ | cytosol | 1.1.1.100 | WP_015746203.1 or WP_015747280.1 or WP_015747731.1 or WP_015749814.1 or WP_015750131.1 | -
3HAD40: 3-hydroxyacyl-[acyl-carrier-protein] dehydratase (n-C4:0) | (3R)-3-Hydroxyacyl-[acyl-carrier protein] -> But-2-enoyl-[acyl-carrier protein] + H2O | cytosol | 4.2.1.58 | - | -
EAR40x: Enoyl-[acyl-carrier-protein] reductase (NADH) (n-C4:0) | But-2-enoyl-[acyl-carrier protein] + H+ + NADH -> Butyryl-ACP (n-C4:0ACP) + NAD+ | cytosol | 2.3.1.- | - | -
3OAS60: 3-oxoacyl-[acyl-carrier-protein] synthase (n-C6:0) | Butyryl-ACP (n-C4:0ACP) + H+ + Malonyl-[acyl-carrier protein] -> 3-Oxohexanoyl-[acyl-carrier protein] + Acyl carrier protein + CO2 | cytosol | 2.3.1.86 | - | -
3OAR60: 3-oxoacyl-[acyl-carrier-protein] reductase (n-C6:0) | 3-Oxohexanoyl-[acyl-carrier protein] + H+ + NADPH <-> (R)-3-Hydroxyhexanoyl-[acyl-carrier protein] + NADP+ | cytosol | 2.3.1.86 | WP_015746203.1 or WP_015747280.1 or WP_015747731.1 or WP_015749814.1 or WP_015750131.1 | -
AACPS1: Acyl-[acyl-carrier-protein] synthetase (n-C14:0) | Acyl carrier protein + ATP + Tetradecanoate (n-C14:0) -> AMP + Myristoyl-ACP (n-C14:0ACP) + Diphosphate | cytosol | 6.2.1.20 | WP_015749355.1 | -
AACPS2: Acyl-[acyl-carrier-protein] synthetase  (n-C14:1) | Acyl carrier protein + ATP + Tetradecenoate (n-C14:1) -> AMP + Diphosphate + Cis-tetradec-7-enoyl-[acyl-carrier protein] (n-C14:1) | cytosol | 6.2.1.20 | WP_015749355.1 | -
AACPS3: Acyl-[acyl-carrier-protein] synthetase  (n-C16:0) | Acyl carrier protein + ATP + Hexadecanoate (n-C16:0) -> AMP + Palmitoyl-ACP (n-C16:0ACP) + Diphosphate | cytosol | 6.2.1.20 | WP_015749355.1 | -
AACPS4: Acyl-[acyl-carrier-protein] synthetase  (n-C16:1) | Acyl carrier protein + ATP + Hexadecenoate (n-C16:1) -> AMP + Cis-hexadec-9-enoyl-[acyl-carrier protein] (n-C16:1) + Diphosphate | cytosol | - | WP_015749355.1 | -
AACPS5: Acyl-[acyl-carrier-protein] synthetase  (n-C18:1) | Acyl carrier protein + ATP + Octadecenoate (n-C18:1) -> AMP + Cis-octadec-11-enoyl-[acyl-carrier protein] (n-C18:1) + Diphosphate | cytosol | - | WP_015749355.1 | -
AACPS6: Acyl-[acyl-carrier-protein] synthetase  (n-C18:0) | Acyl carrier protein + ATP + Octadecanoate (n-C18:0) -> AMP + Octadecanoyl-ACP (n-C18:0ACP) + Diphosphate | cytosol | 6.2.1.20 | WP_015749355.1 | -
AACPS7: Acyl-[acyl-carrier-protein] synthetase  (n-C12:0) | Acyl carrier protein + ATP + Dodecanoate (n-C12:0) -> AMP + Dodecanoyl-ACP (n-C12:0ACP) + Diphosphate | cytosol | 6.2.1. | WP_015749355.1 | -
AACPS8: Acyl-[acyl-carrier-protein] synthetase  (n-C10:0) | Acyl carrier protein + ATP + Decanoate (n-C10:0) -> AMP + Decanoyl-ACP (n-C10:0ACP) + Diphosphate | cytosol | 6.2.1.20 | WP_015749355.1 | -
3OAS120: 3-oxoacyl-[acyl-carrier-protein] synthase (n-C12:0) | Decanoyl-ACP (n-C10:0ACP) + H+ + Malonyl-[acyl-carrier protein] -> 3-Oxododecanoyl-[acyl-carrier protein] + Acyl carrier protein + CO2 | cytosol | 2.3.1.86 | - | -
3OAR120: 3-oxoacyl-[acyl-carrier-protein] reductase (n-C12:0) | 3-Oxododecanoyl-[acyl-carrier protein] + H+ + NADPH <-> (R)-3-Hydroxydodecanoyl-[acyl-carrier protein] + NADP+ | cytosol | 2.3.1.86 | WP_015746203.1 or WP_015747280.1 or WP_015747731.1 or WP_015749814.1 or WP_015750131.1 | -
AACPS9: Acyl-[acyl-carrier-protein] synthetase  (n-C8:0) | Acyl carrier protein + ATP + Octanoate (n-C8:0) -> AMP + Octanoyl-ACP (n-C8:0ACP) + Diphosphate | cytosol | 6.2.1. | WP_015749355.1 | -
3OAS100: 3-oxoacyl-[acyl-carrier-protein] synthase (n-C10:0) | H+ + Malonyl-[acyl-carrier protein] + Octanoyl-ACP (n-C8:0ACP) -> 3-Oxodecanoyl-[acyl-carrier protein] + Acyl carrier protein + CO2 | cytosol | 2.3.1.86 | - | -
3OAR100: 3-oxoacyl-[acyl-carrier-protein] reductase (n-C10:0) | 3-Oxodecanoyl-[acyl-carrier protein] + H+ + NADPH <-> (R)-3-Hydroxydecanoyl-[acyl-carrier protein] + NADP+ | cytosol | 2.3.1.86 | WP_015746203.1 or WP_015747280.1 or WP_015747731.1 or WP_015749814.1 or WP_015750131.1 | -
ALAALAr: D-alanine-D-alanine ligase (reversible) | 2 D-Alanine + ATP <-> ADP + D-Alanyl-D-alanine + H+ + Phosphate | cytosol | 6.3.2.4 | WP_015746790.1 or WP_015750469.1 | -
UGMDDS: UDP-N-acetylmuramoyl-L-alanyl-D-glutamyl-meso-2,6-diaminopimeloyl-D-alanyl-D-alanine synthetase | D-Alanyl-D-alanine + ATP + UDP-N-acetylmuramoyl-L-alanyl-D-gamma-glutamyl-meso-2,6-diaminopimelate -> ADP + H+ + Phosphate + UDP-N-acetylmuramoyl-L-alanyl-D-glutamyl-meso-2,6-diaminopimeloyl-D-alanyl-D-alanine | cytosol | 6.3.2.10 | WP_015749047.1 | -
PAPPT3: Phospho-N-acetylmuramoyl-pentapeptide-transferase (meso-2,6-diaminopimelate) | Undecaprenyl phosphate + UDP-N-acetylmuramoyl-L-alanyl-D-glutamyl-meso-2,6-diaminopimeloyl-D-alanyl-D-alanine -> Undecaprenyl-diphospho-N-acetylmuramoyl-L-alanyl-D-glutamyl-meso-2,6-diaminopimeloyl-D-alanyl-D-alanine + UMP | cytosol | 2.7.8.13 | WP_015749046.1 | -
UAGPT3: UDP-N-acetylglucosamine-N-acetylmuramyl-(pentapeptide)pyrophosphoryl-undecaprenol N-acetylglucosamine transferase | UDP-N-acetyl-D-glucosamine + Undecaprenyl-diphospho-N-acetylmuramoyl-L-alanyl-D-glutamyl-meso-2,6-diaminopimeloyl-D-alanyl-D-alanine -> H+ + Undecaprenyl-diphospho-N-acetylmuramoyl-(N-acetylglucosamine)-L-ala-D-glu-meso-2,6-diaminopimeloyl-D-ala-D-ala + UDP | cytosol | 2.4.1.227 | WP_015748558.1 or WP_015749043.1 | -
UAAGMDt: PBP substrate translocator | Undecaprenyl-diphospho-N-acetylmuramoyl-(N-acetylglucosamine)-L-ala-D-glu-meso-2,6-diaminopimeloyl-D-ala-D-ala [cytosol] <-> Undecaprenyl-diphospho-N-acetylmuramoyl-(N-acetylglucosamine)-L-ala-D-glu-meso-2,6-diaminopimeloyl-D-ala-D-ala [extracellular space] | several | - | WP_015749131.1 | -
ETHAAL: Ethanolamine ammonia-lyase | Ethanolamine -> Acetaldehyde + Ammonium | cytosol | 4.3.1.7 | WP_015749929.1 and WP_015749930.1 | -
FACOAL100t2pp: Fatty-acid-CoA ligase (decanoate transport via vectoral Co-A coupling) | ATP [cytosol] + CoA [cytosol] + Decanoate (n-C10:0) [periplasm] + H+ [periplasm] -> AMP [cytosol] + Decanoyl-CoA (n-C10:0CoA) [cytosol] + H+ [cytosol] + Diphosphate [cytosol] | several | - | WP_012813943.1 or WP_015746202.1 or WP_015749955.1 or WP_015749965.1 or WP_083785687.1 | -
FACOAE100: Fatty-acid-CoA thioesterase (decanoate) | Decanoyl-CoA (n-C10:0CoA) + H2O -> CoA + Decanoate (n-C10:0) + H+ | cytosol | 3.1.2.2 | WP_083785851.1 | -
FACOAL120t2pp: Fatty-acid-CoA ligase (dodecanoate transport via vectoral Co-A coupling) | ATP [cytosol] + CoA [cytosol] + Dodecanoate (n-C12:0) [periplasm] + H+ [periplasm] -> AMP [cytosol] + Dodecanoyl-CoA (n-C12:0CoA) [cytosol] + H+ [cytosol] + Diphosphate [cytosol] | several | - | WP_012813943.1 or WP_015746202.1 or WP_015749955.1 or WP_015749965.1 or WP_083785687.1 | -
FACOAE120: Fatty-acid-CoA thioesterase (dodecanoate) | Dodecanoyl-CoA (n-C12:0CoA) + H2O -> CoA + Dodecanoate (n-C12:0) + H+ | cytosol | 3.1.2.2 | WP_083785851.1 | -
FACOAL140t2pp: Fatty-acid-CoA ligase (tetradecanoate transport via vectoral Co-A coupling) | ATP [cytosol] + CoA [cytosol] + H+ [periplasm] + Tetradecanoate (n-C14:0) [periplasm] -> AMP [cytosol] + H+ [cytosol] + Diphosphate [cytosol] + Tetradecanoyl-CoA (n-C14:0CoA) [cytosol] | several | - | WP_012813943.1 or WP_015746202.1 or WP_015749955.1 or WP_015749965.1 or WP_083785687.1 | -
FACOAE140: Fatty-acid-CoA thioesterase (tetradecanoate) | H2O + Tetradecanoyl-CoA (n-C14:0CoA) -> CoA + H+ + Tetradecanoate (n-C14:0) | cytosol | 3.1.2.2 | WP_015745839.1 or WP_083785851.1 | -
FACOAL141t2pp: Fatty-acid-CoA ligase (tetradecenoate transport via vectoral Co-A coupling) | ATP [cytosol] + CoA [cytosol] + H+ [periplasm] + Tetradecenoate (n-C14:1) [periplasm] -> AMP [cytosol] + H+ [cytosol] + Diphosphate [cytosol] + Tetradecenoyl-CoA (n-C14:1CoA) [cytosol] | several | - | WP_012813943.1 or WP_015746202.1 or WP_015749955.1 or WP_015749965.1 or WP_083785687.1 | -
FACOAE141: Fatty-acid-CoA thioesterase (tetradecenoate) | H2O + Tetradecenoyl-CoA (n-C14:1CoA) -> CoA + H+ + Tetradecenoate (n-C14:1) | cytosol | - | WP_083785851.1 | -
FACOAL160t2pp: Fatty-acid-CoA ligase (hexadecanoate transport via vectoral Co-A coupling) | ATP [cytosol] + CoA [cytosol] + H+ [periplasm] + Hexadecanoate (n-C16:0) [periplasm] -> AMP [cytosol] + H+ [cytosol] + Palmitoyl-CoA (n-C16:0CoA) [cytosol] + Diphosphate [cytosol] | several | - | WP_012813943.1 or WP_015746202.1 or WP_015749955.1 or WP_015749965.1 or WP_083785687.1 | -
FACOAE160: Fatty-acid-CoA thioesterase (hexadecanoate) | H2O + Palmitoyl-CoA (n-C16:0CoA) -> CoA + H+ + Hexadecanoate (n-C16:0) | cytosol | 3.1.2.22 | WP_015745839.1 or WP_083785851.1 | -
FACOAL161t2pp: Fatty-acid-CoA ligase (hexadecenoate transport via vectoral Co-A coupling) | ATP [cytosol] + CoA [cytosol] + H+ [periplasm] + Hexadecenoate (n-C16:1) [periplasm] -> AMP [cytosol] + H+ [cytosol] + Hexadecenoyl-CoA (n-C16:1CoA) [cytosol] + Diphosphate [cytosol] | several | - | WP_012813943.1 or WP_015746202.1 or WP_015749955.1 or WP_015749965.1 or WP_083785687.1 | -
FACOAE161: Fatty-acid-CoA thioesterase (hexadecenoate) | H2O + Hexadecenoyl-CoA (n-C16:1CoA) -> CoA + H+ + Hexadecenoate (n-C16:1) | cytosol | - | WP_015745839.1 or WP_083785851.1 | -
FACOAL180t2pp: Fatty-acid-CoA ligase (octadecanoate transport via vectoral Co-A coupling) | ATP [cytosol] + CoA [cytosol] + H+ [periplasm] + Octadecanoate (n-C18:0) [periplasm] -> AMP [cytosol] + H+ [cytosol] + Diphosphate [cytosol] + Stearoyl-CoA (n-C18:0CoA) [cytosol] | several | - | WP_012813943.1 or WP_015746202.1 or WP_015749955.1 or WP_015749965.1 or WP_083785687.1 | -
FACOAE180: Fatty-acid-CoA thioesterase (octadecanoate) | H2O + Stearoyl-CoA (n-C18:0CoA) -> CoA + H+ + Octadecanoate (n-C18:0) | cytosol | 3.1.2.2 | WP_083785851.1 | -
FACOAL181t2pp: Fatty-acid-CoA ligase (octadecenoate transport via vectoral Co-A coupling) | ATP [cytosol] + CoA [cytosol] + H+ [periplasm] + Octadecenoate (n-C18:1) [periplasm] -> AMP [cytosol] + H+ [cytosol] + Octadecenoyl-CoA (n-C18:1CoA) [cytosol] + Diphosphate [cytosol] | several | - | WP_012813943.1 or WP_015746202.1 or WP_015749955.1 or WP_015749965.1 or WP_083785687.1 | -
FACOAE181: Fatty-acid-CoA thioesterase (octadecenoate) | H2O + Octadecenoyl-CoA (n-C18:1CoA) -> CoA + H+ + Octadecenoate (n-C18:1) | cytosol | - | WP_083785851.1 | -
FACOAL60t2pp: Fatty-acid-CoA ligase (hexanoate transport via vectoral Co-A coupling) | ATP [cytosol] + CoA [cytosol] + H+ [periplasm] + Hexanoate (n-C6:0) [periplasm] -> AMP [cytosol] + H+ [cytosol] + Hexanoyl-CoA (n-C6:0CoA) [cytosol] + Diphosphate [cytosol] | several | - | WP_012813943.1 or WP_015746202.1 or WP_015749955.1 or WP_015749965.1 or WP_083785687.1 | -
FACOAE60: Fatty-acid-CoA thioesterase (hexanoate) | H2O + Hexanoyl-CoA (n-C6:0CoA) -> CoA + H+ + Hexanoate (n-C6:0) | cytosol | - | WP_083785851.1 | -
FACOAL80t2pp: Fatty-acid-CoA ligase (octanoate transport via vectoral Co-A coupling) | ATP [cytosol] + CoA [cytosol] + H+ [periplasm] + Octanoate (n-C8:0) [periplasm] -> AMP [cytosol] + H+ [cytosol] + Octanoyl-CoA (n-C8:0CoA) [cytosol] + Diphosphate [cytosol] | several | - | WP_012813943.1 or WP_015746202.1 or WP_015749955.1 or WP_015749965.1 or WP_083785687.1 | -
FACOAE80: Fatty-acid-CoA thioesterase (octanoate) | H2O + Octanoyl-CoA (n-C8:0CoA) -> CoA + H+ + Octanoate (n-C8:0) | cytosol | - | WP_083785851.1 | -
G1PACT: Glucosamine-1-phosphate N-acetyltransferase | Acetyl-CoA + D-Glucosamine 1-phosphate -> N-Acetyl-D-glucosamine 1-phosphate + CoA + H+ | cytosol | 2.3.1.157 | WP_015749620.1 | -
UAGDP: UDP-N-acetylglucosamine diphosphorylase | N-Acetyl-D-glucosamine 1-phosphate + H+ + UTP -> Diphosphate + UDP-N-acetyl-D-glucosamine | cytosol | 2.7.7.23 | WP_015749620.1 | -
UAGCVT: UDP-N-acetylglucosamine 1-carboxyvinyltransferase | Phosphoenolpyruvate + UDP-N-acetyl-D-glucosamine -> Phosphate + UDP-N-acetyl-3-O-(1-carboxyvinyl)-D-glucosamine | cytosol | 2.5.1.7 | WP_015747401.1 | -
UAPGR: UDP-N-acetylenolpyruvoylglucosamine reductase | H+ + NADPH + UDP-N-acetyl-3-O-(1-carboxyvinyl)-D-glucosamine -> NADP+ + UDP-N-acetylmuramate | cytosol | 1.3.1.98 | WP_015750020.1 | -
UAMAS: UDP-N-acetylmuramoyl-L-alanine synthetase | L-Alanine + ATP + UDP-N-acetylmuramate -> ADP + H+ + Phosphate + UDP-N-acetylmuramoyl-L-alanine | cytosol | 6.3.2.8 | WP_041369175.1 | -
UAMAGS: UDP-N-acetylmuramoyl-L-alanyl-D-glutamate synthetase | ATP + D-Glutamate + UDP-N-acetylmuramoyl-L-alanine -> ADP + H+ + Phosphate + UDP-N-acetylmuramoyl-L-alanyl-D-glutamate | cytosol | 6.3.2.9 | WP_015749045.1 | -
UAAGDS: UDP-N-acetylmuramoyl-L-alanyl-D-glutamyl-meso-2,6-diaminopimelate synthetase | Meso-2,6-Diaminoheptanedioate + ATP + UDP-N-acetylmuramoyl-L-alanyl-D-glutamate -> ADP + H+ + Phosphate + UDP-N-acetylmuramoyl-L-alanyl-D-gamma-glutamyl-meso-2,6-diaminopimelate | cytosol | 6.3.2.13 | WP_015749048.1 | -
G1PCTYT: Alpha-D-glucose cytidylyltransferase | CTP + D-Glucose 1-phosphate + H+ <-> Diphosphate + CDP-glucose | cytosol | 2.7.7.33 | WP_015748387.1 | -
CDPGLC46DH: CDP glucose 4 6 dehydratase | CDP-glucose -> H2O + CDP-4-dehydro-6-deoxy-D-glucose | cytosol | 4.2.1.45 | - | -
CDP4D6DGLCRx: CDP 4 dehydro 6 deoxyglucose reductase | H+ + NADH + CDP-4-dehydro-6-deoxy-D-glucose -> H2O + NAD+ + CDP-4-dehydro-3-6-dideoxy-D-glucose | cytosol | - | - | -
CDPABEQS: CDP abequose synthase | H+ + NADH + CDP-4-dehydro-3-6-dideoxy-D-glucose -> NAD+ + CDP-abequose | cytosol | - | - | -
G1PTT: Glucose-1-phosphate thymidylyltransferase | DTTP + D-Glucose 1-phosphate + H+ -> DTDPglucose + Diphosphate | cytosol | 2.7.7.24 | WP_015748387.1 or WP_015749294.1 or WP_015749319.1 | -
TDPGDH: DTDPglucose 4,6-dehydratase | DTDPglucose -> DTDP-4-dehydro-6-deoxy-D-glucose + H2O | cytosol | 4.2.1.46 | WP_015749325.1 or WP_015749356.1 or WP_015750319.1 | -
TDPDRE: DTDP-4-dehydrorhamnose 3,5-epimerase | DTDP-4-dehydro-6-deoxy-D-glucose -> DTDP-4-dehydro-6-deoxy-L-mannose | cytosol | 5.1.3.13 | WP_015746725.1 or WP_015748392.1 | -
TDPDRR: DTDP-4-dehydrorhamnose reductase | DTDP-4-dehydro-6-deoxy-L-mannose + H+ + NADPH -> DTDP-L-rhamnose + NADP+ | cytosol | 1.1.1.133 | WP_015749324.1 | -
GALUi: UTP-glucose-1-phosphate uridylyltransferase (irreversible) | D-Glucose 1-phosphate + H+ + UTP -> Diphosphate + UDPglucose | cytosol | 2.7.7.9 | WP_015749136.1 | -
UDPGD: UDPglucose 6-dehydrogenase | H2O + 2 NAD+ + UDPglucose -> 3 H+ + 2 NADH + UDP-D-glucuronate | cytosol | 1.1.1.22 | WP_015749569.1 or WP_015750320.1 | -
GF6PTA: Glutamine-fructose-6-phosphate transaminase | D-Fructose 6-phosphate + L-Glutamine -> D-Glucosamine 6-phosphate + L-Glutamate | cytosol | 2.6.1.16 | WP_015746508.1 or WP_015750385.1 | -
PGAMT: Phosphoglucosamine mutase | D-Glucosamine 1-phosphate <-> D-Glucosamine 6-phosphate | cytosol | 5.4.2.10 | WP_015750093.1 | -
GLUR: Glutamate racemase | D-Glutamate <-> L-Glutamate | cytosol | 5.1.1.3 | WP_015746993.1 | -
MI1PP: Myo-inositol 1-phosphatase | H2O + 1D-myo-Inositol 1-phosphate -> Myo-Inositol + Phosphate | cytosol | 3.1.3.25 | WP_015746969.1 or WP_015748040.1 or WP_015750052.1 | -
OACT: O-antigen Acetyl-Transferase | Acetyl-CoA + Undecaprenyl diphosphate galactose-rhamnose-mannose-abequose -> CoA + Undecaprenyl diphosphate galactose-rhamnose-mannose-abequose-acetyl | cytosol | - | - | -
UDCPDP: Undecaprenyl-diphosphatase | H2O + Undecaprenyl diphosphate -> H+ + Phosphate + Undecaprenyl phosphate | cytosol | - | WP_015748000.1 | -
GDPMNP: GDP-mannose phyrophosphatase | GDP-D-mannose + H2O -> GMP + 2 H+ + D-Mannose 1-phosphate | cytosol | 3.6.1.21 | - | -
MAN1PT2: Mannose-1-phosphate guanylyltransferase (GDP) | GDP + H+ + D-Mannose 1-phosphate -> GDP-D-mannose + Phosphate | cytosol | 2.7.7.22 | WP_041371179.1 | -